Pathway: Phenylalanine metabolism - Bombus huntii (Hunt bumble bee)
KEGG pathway bhun00360
Organism: Bombus huntii (Hunt bumble bee) (Eukaryotes > Animals > Insects > Hymenoptera)
The steps and any description are KEGG's general ones. This genome's genes are matched to them by orthology.
Class: Metabolism > Amino acid metabolism

## Reactions
  Phenylpyruvate <=> L-Phenylalanine. L-Phenylalanine + 2-Oxoglutarate <=> Phenylpyruvate + L-Glutamate (R00694, EC 2.6.1.1, 2.6.1.5). Catalysed by tyrosine aminotransferase: Tat (126871493); aspartate aminotransferase, cytoplasmic: Got1 (126870074); aspartate aminotransferase, mitochondrial: Got2 (126864486).
  Phenylpyruvate => 2-Hydroxyphenylacetate. Phenylpyruvate + Oxygen <=> 2-Hydroxyphenylacetate + CO2 (R01372, EC 1.13.11.27). Catalysed by 4-hydroxyphenylpyruvate dioxygenase: Hpd (126865329).
  Phenylacetaldehyde <=> Phenylacetic acid. Phenylacetaldehyde + NAD+ + H2O <=> Phenylacetic acid + NADH + H+ (R02536, EC 1.2.1.5). Catalysed by aldehyde dehydrogenase (NAD(P)+): Aldh-III (126865771).
  Phenylacetaldehyde <=> Phenylacetic acid. Phenylacetaldehyde + NADP+ + H2O <=> Phenylacetic acid + NADPH + H+ (R02537, EC 1.2.1.5). Catalysed by aldehyde dehydrogenase (NAD(P)+): Aldh-III.
  L-Phenylalanine => Phenethylamine. L-Phenylalanine <=> Phenethylamine + CO2 (R00699, EC 4.1.1.28). Catalysed by aromatic-L-amino-acid/L-tryptophan decarboxylase: 126871056, Ddc (126871060).
  Phenethylamine <=> Phenylacetaldehyde. Phenethylamine + Oxygen + H2O <=> Phenylacetaldehyde + Ammonia + Hydrogen peroxide (R02613, EC 1.4.3.4). Catalysed by monoamine oxidase: 126871297.
  L-Phenylalanine => L-Tyrosine. Tetrahydrobiopterin + L-Phenylalanine + Oxygen <=> Dihydrobiopterin + L-Tyrosine + H2O (R01795, EC 1.14.16.1). Catalysed by phenylalanine-4-hydroxylase: Hn (126865554).
